A KEGG organism pathway
Organism: Spongiibacter sp. IMCC21906 (Prokaryotes > Bacteria > other Gammaproteobacteria > Spongiibacter)
Derived from the reference map by orthology, which does not show that the pathway is active here.

Reactions:
2,3-Dihydroxybenzoate => Enterochelin. 6 ATP + 3 2,3-Dihydroxybenzoate + 3 L-Serine <=> Enterochelin + 6 AMP + 6 Diphosphate (R07644, EC 6.3.2.14). Catalysed by enterobactin synthetase component D / holo-[acyl-carrier protein] synthase: IMCC21906_00035; L-serine---[L-seryl-carrier protein] ligase: IMCC21906_01681.

Compounds on the reference map, across all species:
Citrate; 2,3-Dihydroxybenzoate; 3,4-Dihydroxybenzoate; Chorismate; Spermidine; Salicylate; Isochorismate; 3-Dehydroshikimate; (2S,3S)-2,3-Dihydro-2,3-dihydroxybenzoate; Enterochelin; Vibriobactin; Pyochelin; Yersiniabactin; Mycobactin S; Corynebactin; Myxochelin A; Myxochelin B; 3,4-Dihydroxybenzoyl-[aryl-carrier protein]; (3,4-Dihydroxybenzoyl)adenylate; N-Citryl-spermidine; N1-(3,4-Dihydroxybenzoyl)-N8-citryl spermidine; N8,N'8-Citryl-bis(spermidine); N1-(3,4-Dihydroxybenzoyl)-N8,N'8-citryl-bis(spermidine); Petrobactin

This pathway is Biosynthesis of siderophore group nonribosomal peptides - Spongiibacter sp. IMCC21906.
KEGG pathway spoi01053
Class: Metabolism > Metabolism of terpenoids and polyketides

Related pathways:
Phenylalanine, tyrosine and tryptophan biosynthesis
